Pathway: Sulfoquinovose metabolism - Pelagovum pacificum
KEGG pathway ppaf00566
Organism: Pelagovum pacificum (Prokaryotes > Bacteria > Alphaproteobacteria > Pelagovum)
Genes are placed on KEGG's reference pathway by orthology. The organism may not use every step.

## Reactions
- UDP-glucose => UDP-6-sulfoquinovose. UDP-glucose + Sulfite <=> UDP-6-sulfoquinovose + H2O (R05775, EC 3.13.1.1). Catalysed by UDP-sulfoquinovose synthase: I8N54_19960.
- (2R)-3-Sulfolactate <=> 3-Sulfopyruvate. (2R)-3-Sulfolactate + NAD+ <=> 3-Sulfopyruvate + NADH + H+ (R07136, EC 1.1.1.37). Catalysed by malate dehydrogenase: mdh (I8N54_16915).

## Other genes on the map
- I8N54_07340: flavin reductase family protein [K28637; EC 1.5.1.42]
